One subsystem of 1852367.3 (emmamglass/ProbioticsAndWomensHealth), a genome-scale metabolic model of Ihubacter massiliensis: 5 reactions and 7 genes.
The model file names no subsystems; reactions are grouped by the subsystem or pathway that their identifiers have in BiGG, VMH, KEGG or MetaCyc, so a group may be only a fragment of its pathway.
Identifiers like dsy:DSY2035 are KEGG genes, often of other species, which seem to stand in for this genome's matching genes.

- Amylose + Glucose-1-phosphate ⇌ Starch + Phosphate in the cytosol. 1,4-alpha-D-Glucan:orthophosphate alpha-D-glucosyltransferase (EC 2.4.1.1), encoded by dsy:DSY2035 or dai:Desaci_0648 or theu:HPC62_18380.
- D-Glucoside + H2O ⇌ D-Glucose + ROH in the cytosol. D-Glucoside glucohydrolase (EC 3.2.1.21), encoded by mfol:DXT68_14260.
- CELB + H2O ⇌ 2 beta-D-Glucose in the cytosol. Cellobiose Glucohydrolase (EC 3.2.1.21), encoded by mfol:DXT68_14260.
- ATP + Glucose-1-phosphate → ADPglucose + PPi in the cytosol. Adenosine Diphosphate Glucose Pyrophosphorylase (EC 2.7.7.27), encoded by pcat:Pcatena_01510 or dmt:DESME_06825.
- beta-D-Glucose 1-phosphate ⇌ beta-D-Glucose 6-phosphate in the cytosol. beta-D-Glucose 1-phosphate 1,6-phosphomutase (EC 5.4.2.6), encoded by aarg:Aargi30884_05980.

Subsystem: Starch and sucrose metabolism